Organism: Morus notabilis
Source: PlantRegMap
Method: promoter scan with the factor's binding motif, no further support

Genes with the motif in their promoter (760):
L484_014122 L484_013099 L484_007917 L484_012154 L484_020850 L484_023260 L484_004145 L484_024948 L484_000078 L484_007101 L484_020685 L484_024208 L484_027175 L484_005259 L484_005936 L484_023491 L484_008862 L484_004770 L484_014558 L484_009295 L484_010142 L484_007219 L484_022083 L484_011693 L484_027605
L484_026985 L484_026879 L484_008529 L484_027572 L484_002658 L484_027038 L484_007327 L484_017123 L484_019641 L484_006905 L484_018190 L484_013169 L484_022645 L484_026126 L484_011243 L484_004009 L484_015979 L484_018579 L484_013392 L484_009082 L484_000640 L484_009031 L484_025307 L484_010559 L484_004459
L484_021997 L484_015297 L484_004188 L484_012946 L484_024087 L484_014007 L484_007165 L484_004205 L484_027373 L484_000865 L484_015629 L484_021537 L484_006409 L484_021538 L484_010383 Polyubiquitin L484_011836 L484_006910 L484_009566 L484_004516 L484_008419 L484_007896 L484_003067 L484_020853 L484_022629
L484_007672 L484_024295 L484_015329 L484_019817 L484_026202 L484_023521 L484_011380 L484_004017 L484_008462 L484_001073 L484_026752 L484_024505 L484_012917 L484_016178 L484_005448 Probable L484_017757 L484_026723 L484_018629 L484_009886 L484_013297 L484_010892 L484_000104 L484_007586 L484_005354
L484_022146 L484_014076 L484_015090 L484_025795 L484_020634 L484_025285 L484_015112 L484_020512 L484_010433 L484_002497 L484_013766 L484_006193 L484_003877 L484_026488 L484_024808 L484_018358 L484_001112 L484_007099 L484_025991 L484_008620 L484_003671 L484_012588 L484_020364 L484_009889 L484_020556
L484_010017 L484_004492 L484_014166 L484_008587 L484_024935 L484_010314 L484_017909 L484_024774 L484_017835 L484_023624 L484_018699 L484_010899 L484_019747 L484_003187 L484_014921 L484_027139 L484_014436 L484_000870 L484_021999 L484_009348 L484_006986 L484_002065 L484_005233 L484_008002 L484_007723
L484_013105 L484_021885 L484_025449 L484_009289 L484_008348 L484_002659 L484_007601 L484_026793 L484_023377 L484_023282 L484_011950 L484_018904 L484_022523 L484_009565 L484_002925 L484_025394 L484_012707 L484_023759 L484_025279 L484_009941 L484_018480 L484_004111 L484_004631 L484_025433 L484_016965
L484_026406 L484_004893 L484_002878 L484_020210 L484_016970 L484_020449 L484_002113 L484_005403 L484_005584 L484_000619 L484_011549 L484_023548 L484_008955 L484_022330 L484_001214 L484_002528 L484_000041 L484_012466 L484_024155 L484_021121 L484_001968 L484_017264 L484_003841 L484_012386 L484_003268
L484_011841 L484_023667 L484_008373 L484_026980 L484_007227 L484_021702 L484_014010 L484_021762 L484_021239 L484_001686 L484_024168 L484_006589 L484_004923 L484_025104 L484_004533 L484_008313 L484_019697 L484_015977 L484_023278 L484_019043 Cytokinin L484_006038 L484_021875 L484_026490 L484_013011
L484_000526 L484_026552 L484_006627 L484_009014 L484_011874 L484_001155 L484_013246 L484_013354 L484_008927 L484_024407 L484_014647 L484_010639 L484_006887 L484_019536 L484_001277 L484_005942 L484_012272 L484_024287 L484_019065 L484_027275 L484_006445 L484_002045 L484_001965 L484_011171 L484_007168
L484_019149 L484_003402 L484_008673 L484_011506 L484_011648 L484_021754 L484_006214 L484_025564 L484_027531 L484_021705 L484_018810 L484_008897 L484_014380 L484_025832 L484_024790 L484_016563 L484_026356 L484_024268 L484_004362 L484_007597 L484_003232 L484_019874 L484_009424 L484_019165 L484_014259
L484_025597 L484_008547 L484_003003 L484_011493 L484_008466 L484_020509 L484_018526 L484_012897 L484_027742 L484_005683 L484_013862 L484_002064 L484_015947 L484_010802 L484_006152 L484_001322 L484_016960 L484_022743 L484_025229 L484_008458 L484_021484 L484_027658 L484_005115 L484_020579 L484_023569
L484_019869 L484_014713 L484_024341 L484_023662 L484_009665 L484_027454 L484_021349 L484_022577 L484_012890 L484_011511 L484_022405 L484_010111 L484_011802 L484_013695 L484_015936 L484_026230 L484_006067 L484_006219 L484_009714 L484_026409 L484_012213 L484_001247 L484_019698 L484_021072 L484_005250
L484_023170 L484_001557 L484_019888 L484_023370 L484_008432 L484_014281 L484_023450 L484_020291 L484_003178 L484_021335 L484_022098 L484_019626 L484_025884 L484_002595 L484_024926 L484_014422 L484_022195 L484_018875 L484_024266 L484_009092 L484_012451 L484_014874 L484_024705 L484_020086 L484_002531
L484_020133 L484_027008 L484_010299 L484_004903 L484_014217 L484_012556 L484_001248 L484_022932 L484_015740 L484_001656 L484_004941 L484_027409 L484_015333 L484_013702 L484_027835 L484_026141 L484_022296 L484_016710 L484_023835 L484_000923 L484_005965 L484_015965 L484_022658 L484_020802 L484_019799
L484_004928 L484_020907 L484_004416 L484_011467 L484_025498 L484_017544 L484_025686 L484_015026 L484_006435 L484_001474 L484_016086 L484_010534 L484_010900 L484_016669 L484_021824 L484_003392 L484_011942 L484_000616 L484_007450 L484_027093 L484_001698 L484_010476 L484_018723 L484_003800 L484_017881
L484_024315 L484_025972 L484_028008 L484_017682 L484_006547 L484_021341 L484_021338 L484_020851 L484_015899 L484_005252 L484_026121 L484_018382 L484_008464 L484_011745 L484_019928 L484_025622 L484_015451 L484_002912 L484_015960 L484_024377 L484_000486 L484_009058 L484_019460 L484_018722 L484_025825
L484_013332 L484_011170 L484_023679 L484_007593 L484_024998 L484_018848 L484_009979 L484_006701 L484_001542 L484_011505 L484_002710 L484_017118 L484_022669 L484_024576 L484_004812 L484_015067 L484_007690 L484_007805 L484_005243 L484_019080 L484_010977 L484_026729 L484_022293 L484_016441 L484_002530
L484_002399 L484_026322 L484_020451 L484_009067 L484_001672 L484_014309 L484_001199 L484_003924 L484_021323 L484_000780 L484_022380 L484_003383 L484_007122 L484_012898 L484_026896 L484_020641 L484_015618 L484_022191 L484_010691 L484_019673 L484_011472 L484_000782 L484_025189 L484_007011 L484_008448
L484_012636 L484_026978 L484_025194 L484_002846 L484_018385 L484_022440 L484_019227 L484_013184 L484_012310 L484_022628 L484_018906 L484_002283 L484_014290 L484_013736 L484_017098 L484_003855 L484_012333 L484_010141 L484_021428 L484_026843 L484_005711 L484_025954 L484_024323 L484_011761 L484_009716
L484_022980 L484_028009 L484_009191 L484_014943 L484_026594 L484_006074 L484_013033 L484_015978 L484_020516 L484_023669 L484_026960 L484_020831 L484_006590 L484_024038 L484_003565 L484_020236 L484_005859 L484_001766 L484_020460 L484_014563 L484_014710 L484_008222 L484_006194 L484_013792 L484_010092
L484_025497 L484_014880 L484_023522 L484_020734 L484_010118 L484_015758 L484_012564 L484_026704 L484_000144 L484_007147 L484_019784 L484_007079 L484_008461 L484_019920 L484_009041 L484_002086 L484_004507 L484_023726 L484_027354 L484_013596 L484_007599 L484_004763 L484_014719 L484_026119 L484_028027
L484_002604 L484_021988 L484_004310 L484_027254 L484_007745 L484_027433 L484_025688 L484_019504 L484_018987 L484_023999 L484_019289 L484_006551 L484_022897 L484_011381 L484_005706 L484_012906 L484_001575 L484_023987 L484_013795 L484_008350 L484_020259 L484_010024 L484_024130 L484_006567 L484_000674
L484_020360 L484_000434 L484_021927 L484_022213 L484_018254 L484_000966 L484_012476 L484_013592 L484_013967 L484_020957 L484_007727 L484_019850 L484_014134 L484_006620 L484_001900 L484_015827 L484_004741 L484_010077 L484_001846 L484_023428 L484_027533 L484_004650 L484_021345 L484_024030 L484_016013
L484_014696 L484_025866 L484_023546 Protein L484_027363 L484_007206 L484_014272 L484_002824 L484_005402 L484_001825 L484_010778 L484_019652 L484_017512 L484_010852 L484_026124 L484_013804 L484_007229 L484_007693 L484_016925 L484_015327 L484_017117 L484_016620 L484_011929 L484_016066 L484_026281
L484_018831 L484_015700 L484_013694 L484_012188 L484_021746 L484_007124 L484_021382 L484_018314 L484_023449 L484_007792 L484_014453 L484_021904 L484_027324 L484_005355 L484_018011 L484_006700 L484_017942 L484_022331 L484_006912 L484_022600 L484_025713 L484_022053 L484_015788 L484_005470 L484_022321
L484_021354 L484_011105 L484_025841 L484_008829 L484_020538 L484_023778 L484_024430 L484_007267 L484_003446 L484_027754 L484_010984 L484_017543 L484_024378 L484_017224 L484_009935 L484_017592 L484_009482 L484_027301 L484_002291 L484_004875 L484_022810 L484_016771 L484_000407 L484_002099 L484_024394
L484_023518 L484_012583 L484_019786 L484_015433 L484_011277 L484_016004 L484_002345 L484_019584 L484_018584 L484_008774 L484_017948 L484_000060 L484_014216 L484_011104 L484_010030 L484_002901 L484_021817 L484_009823 L484_005488 L484_010739 L484_010332 L484_026870 L484_009089 L484_002951 L484_018088
L484_005725 L484_023037 L484_005334 Retrovirus-related L484_009090 L484_006636 L484_020717 L484_023589 L484_026873 L484_007218 L484_023777 L484_020945 L484_015435 L484_007726 L484_022427 L484_006641 L484_015030 L484_005171 L484_007654 L484_026711 L484_022108 L484_024678 L484_000089 L484_012007 L484_007798
L484_017082 L484_022587 L484_017103 L484_013735 L484_018059 L484_020213 L484_019107 L484_012645 L484_006401 L484_000525 L484_013282 L484_020695 L484_015490 L484_026159 L484_024240 L484_023561 L484_019089 L484_027546 L484_015833 L484_011504 L484_018516 L484_007157 L484_026280 L484_009799 L484_013016
L484_015500 L484_015455 L484_008565 L484_018334 L484_005961 L484_005139 L484_024515 L484_004207 L484_002910 L484_025876

Regulon: L484_022500 targets
